Organism: Rhodoplanes roseus. Proteins placed by automatic annotation (unreviewed entries).

Sub-pathway: D-ribose 5-phosphate from D-ribulose 5-phosphate (non-oxidative stage)
Step 1 of 1: ribose-5-phosphate isomerase (EC 5.3.1.6). Genes: rpiA (CH341_05770, A0A327L3V1)
  aldehydo-D-ribose 5-phosphate = D-ribulose 5-phosphate [RHEA:14657]

Sub-pathway: D-glyceraldehyde 3-phosphate and beta-D-fructose 6-phosphate from D-ribose 5-phosphate and D-xylulose 5-phosphate (non-oxidative stage)
Step 2 of 3: transaldolase (EC 2.2.1.2). Genes: tal (CH341_02665, A0A327L6G8)
  D-sedoheptulose 7-phosphate + D-glyceraldehyde 3-phosphate = D-erythrose 4-phosphate + beta-D-fructose 6-phosphate [RHEA:17053]

Sub-pathway: D-ribulose 5-phosphate from D-glucose 6-phosphate (oxidative stage)
Step 1 of 3: glucose-6-phosphate dehydrogenase (NADP(+)) (EC 1.1.1.49); glucose-6-phosphate dehydrogenase [NAD(P)(+)] (EC 1.1.1.363). Genes: zwf (CH341_02675, A0A327L5K0)
  D-glucose 6-phosphate + NADP(+) = 6-phospho-D-glucono-1,5-lactone + NADPH + H(+) [RHEA:15841]
Step 2 of 3: 6-phosphogluconolactonase (EC 3.1.1.31). Genes: pgl (CH341_02680, A0A327LCX7)
  6-phospho-D-glucono-1,5-lactone + H2O = 6-phospho-D-gluconate + H(+) [RHEA:12556]

Not placed at a step:
Other members. Genes: gnd (CH341_02670, A0A327L5M6)

Pathway: pentose phosphate pathway (carbohydrate degradation) in Rhodoplanes roseus.
